Glycerophospholipid metabolism in Desulfosporosinus meridiei DSM 13257
Subsystem of EMBL GEMs Desulfosporosinus meridiei DSM 13257, a genome-scale metabolic model of Desulfosporosinus meridiei DSM 13257. It holds 104 reactions and 18 genes.
The model file names no subsystems; reactions are grouped by the subsystem or pathway that their identifiers have in BiGG, VMH, KEGG or MetaCyc, so a group may be only a fragment of its pathway.

1. Acyl-(acyl carrier protein):phosphate acyltransferase (C12:0) (ACPPAT120)
   Dodecanoyl-ACP (n-C12:0ACP) + H+ + Phosphate => Acyl carrier protein + Dodecanoly-phosphate (n-C12:0)  (cytosol)
   Genes: WP_014904494.1

2. Acyl-phosphate:glycerol-3-phosphate acyltransferase (C12:0) (APG3PAT120)
   Dodecanoly-phosphate (n-C12:0) + Glycerol 3-phosphate => 1-dodecanoyl-sn-glycerol 3-phosphate + H+ + Phosphate  (cytosol)
   Genes: WP_014902066.1

3. 1-tetradecanoyl-sn-glycerol 3-phosphate O-acyltransferase (n-C12:0) (AGPAT120), EC 2.3.1.51
   1-dodecanoyl-sn-glycerol 3-phosphate + Dodecanoyl-ACP (n-C12:0ACP) => Acyl carrier protein + 1,2-didodecanoyl-sn-glycerol 3-phosphate  (cytosol)
   Genes: WP_014901609.1

4. CDP-diacylglycerol synthetase (n-C12:0) (DASYN120), EC 2.7.7.41
   CTP + H+ + 1,2-didodecanoyl-sn-glycerol 3-phosphate => CDP-1,2-didodecanoylglycerol + Diphosphate  (cytosol)
   Genes: WP_014904411.1 or WP_014904431.1

5. Phosphatidylglycerol synthase (n-C12:0) (PGSA120), EC 2.7.8.5
   CDP-1,2-didodecanoylglycerol + Glycerol 3-phosphate => CMP + H+ + Phosphatidylglycerophosphate (didodecanoyl, n-C12:0)  (cytosol)
   Genes: WP_014903570.1

6. Phosphatidylserine syntase (n-C12:0) (PSSA120), EC 2.7.8.8
   CDP-1,2-didodecanoylglycerol + L-Serine => CMP + H+ + Phosphatidylserine (didodecanoyl, n-C12:0)  (cytosol)
   Genes: WP_014903233.1 or WP_014903475.1

7. Phosphatidylserine decarboxylase (n-C12:0) (PSD120), EC 4.1.1.65
   H+ + Phosphatidylserine (didodecanoyl, n-C12:0) => CO2 + Phosphatidylethanolamine (didodecanoyl, n-C12:0)  (cytosol)
   Genes: WP_014904309.1

8. Acyl-(acyl carrier protein):phosphate acyltransferase (C14:0) (ACPPAT140)
   H+ + Myristoyl-ACP (n-C14:0ACP) + Phosphate => Acyl carrier protein + Tetradecanoyl-phosphate (n-C14:0)  (cytosol)
   Genes: WP_014904494.1

9. Acyl-phosphate:glycerol-3-phosphate acyltransferase (C14:0) (APG3PAT140)
   Glycerol 3-phosphate + Tetradecanoyl-phosphate (n-C14:0) => 1-tetradecanoyl-sn-glycerol 3-phosphate + H+ + Phosphate  (cytosol)
   Genes: WP_014902066.1

10. 1-tetradecanoyl-sn-glycerol 3-phosphate O-acyltransferase (n-C14:0) (AGPAT140), EC 2.3.1.51
   1-tetradecanoyl-sn-glycerol 3-phosphate + Myristoyl-ACP (n-C14:0ACP) => Acyl carrier protein + 1,2-ditetradecanoyl-sn-glycerol 3-phosphate  (cytosol)
   Genes: WP_014901609.1

11. CDP-diacylglycerol synthetase (n-C14:0) (DASYN140), EC 2.7.7.41
   CTP + H+ + 1,2-ditetradecanoyl-sn-glycerol 3-phosphate => CDP-1,2-ditetradecanoylglycerol + Diphosphate  (cytosol)
   Genes: WP_014904411.1 or WP_014904431.1

12. Phosphatidylglycerol synthase (n-C14:0) (PGSA140)
   CDP-1,2-ditetradecanoylglycerol + Glycerol 3-phosphate => CMP + H+ + Phosphatidylglycerophosphate (ditetradecanoyl, n-C14:0)  (cytosol)
   Genes: WP_014903570.1

13. Phosphatidylserine syntase (n-C14:0) (PSSA140)
   CDP-1,2-ditetradecanoylglycerol + L-Serine => CMP + H+ + Phosphatidylserine (ditetradecanoyl, n-C14:0)  (cytosol)
   Genes: WP_014903233.1 or WP_014903475.1

14. Phosphatidylserine decarboxylase (n-C14:0) (PSD140)
   H+ + Phosphatidylserine (ditetradecanoyl, n-C14:0) => CO2 + Phosphatidylethanolamine (ditetradecanoyl, n-C14:0)  (cytosol)
   Genes: WP_014904309.1

15. Acyl-(acyl carrier protein):phosphate acyltransferase (C14:1) (ACPPAT141)
   H+ + Phosphate + Cis-tetradec-7-enoyl-[acyl-carrier protein] (n-C14:1) => Acyl carrier protein + Tetradecanoyl-phosphate (n-C14:1)  (cytosol)
   Genes: WP_014904494.1

16. Acylphosphatase (C14:1) (APH141)
   H2O + Tetradecanoyl-phosphate (n-C14:1) => 2 H+ + Phosphate + Tetradecenoate (n-C14:1)  (cytosol)

17. 2-acyl-glycerophospho-ethanolamine acyltransferase (n-C14:1) (2AGPEAT141)
   2-Acyl-sn-glycero-3-phosphoethanolamine (n-C14:1) + ATP + Tetradecenoate (n-C14:1) => AMP + Phosphatidylethanolamine (ditetradec-7-enoyl, n-C14:1) + Diphosphate  (cytosol)
   Genes: WP_014903231.1

18. 2-acyl-glycerophospho-glycerol acyltransferase (n-C14:1) (2AGPGAT141)
   2-Acyl-sn-glycero-3-phosphoglycerol (n-C14:1) + ATP + Tetradecenoate (n-C14:1) => AMP + Phosphatidylglycerol (ditetradec-7-enoyl, n-C14:1) + Diphosphate  (cytosol)
   Genes: WP_014903231.1

19. Acyl-(acyl carrier protein):phosphate acyltransferase (C16:0) (ACPPAT160)
   H+ + Palmitoyl-ACP (n-C16:0ACP) + Phosphate => Acyl carrier protein + Hexadecanoyl-phosphate (n-C16:0)  (cytosol)
   Genes: WP_014904494.1

20. Acyl-phosphate:glycerol-3-phosphate acyltransferase (C16:0) (APG3PAT160)
   Glycerol 3-phosphate + Hexadecanoyl-phosphate (n-C16:0) => 1-hexadecanoyl-sn-glycerol 3-phosphate + H+ + Phosphate  (cytosol)
   Genes: WP_014902066.1

21. 1-hexadecanoyl-sn-glycerol 3-phosphate O-acyltransferase (n-C16:0) (AGPAT160), EC 2.3.1.51
   1-hexadecanoyl-sn-glycerol 3-phosphate + Palmitoyl-ACP (n-C16:0ACP) => Acyl carrier protein + 1,2-dihexadecanoyl-sn-glycerol 3-phosphate  (cytosol)
   Genes: WP_014901609.1 or WP_014902060.1 or WP_014903225.1

22. CDP-diacylglycerol synthetase (n-C16:0) (DASYN160), EC 2.7.7.41
   CTP + H+ + 1,2-dihexadecanoyl-sn-glycerol 3-phosphate => CDP-1,2-dihexadecanoylglycerol + Diphosphate  (cytosol)
   Genes: WP_014904411.1 or WP_014904431.1

23. Phosphatidylglycerol synthase (n-C16:0) (PGSA160), EC 2.7.8.5
   CDP-1,2-dihexadecanoylglycerol + Glycerol 3-phosphate => CMP + H+ + Phosphatidylglycerophosphate (dihexadecanoyl, n-C16:0)  (cytosol)
   Genes: WP_014903570.1

24. Phosphatidylserine syntase (n-C16:0) (PSSA160), EC 2.7.8.8
   CDP-1,2-dihexadecanoylglycerol + L-Serine => CMP + H+ + Phosphatidylserine (dihexadecanoyl, n-C16:0)  (cytosol)
   Genes: WP_014903233.1 or WP_014903475.1

25. Phosphatidylserine decarboxylase (n-C16:0) (PSD160), EC 4.1.1.65
   H+ + Phosphatidylserine (dihexadecanoyl, n-C16:0) => CO2 + Phosphatidylethanolamine (dihexadecanoyl, n-C16:0)  (cytosol)
   Genes: WP_014904309.1

26. Acyl-(acyl carrier protein):phosphate acyltransferase (C16:1) (ACPPAT161)
   H+ + Cis-hexadec-9-enoyl-[acyl-carrier protein] (n-C16:1) + Phosphate => Acyl carrier protein + Hexadecanoyl-phosphate (n-C16:1)  (cytosol)
   Genes: WP_014904494.1

27. Acyl-phosphate:glycerol-3-phosphate acyltransferase (C16:1) (APG3PAT161)
   Glycerol 3-phosphate + Hexadecanoyl-phosphate (n-C16:1) => 1-hexadec-9-enoyl-sn-glycerol 3-phosphate + H+ + Phosphate  (cytosol)
   Genes: WP_014902066.1

28. 1-hexadec-7-enoyl-sn-glycerol 3-phosphate O-acyltransferase (n-C16:1) (AGPAT161), EC 2.3.1.51
   1-hexadec-9-enoyl-sn-glycerol 3-phosphate + Cis-hexadec-9-enoyl-[acyl-carrier protein] (n-C16:1) => Acyl carrier protein + 1,2-dihexadec-9-enoyl-sn-glycerol 3-phosphate  (cytosol)
   Genes: WP_014901609.1 or WP_014902060.1

29. CDP-diacylglycerol synthetase (n-C16:1) (DASYN161), EC 2.7.7.41
   CTP + H+ + 1,2-dihexadec-9-enoyl-sn-glycerol 3-phosphate => CDP-1,2-dihexadec-9-enoylglycerol + Diphosphate  (cytosol)
   Genes: WP_014904411.1 or WP_014904431.1

30. Phosphatidylglycerol synthase (n-C16:1) (PGSA161), EC 2.7.8.5
   CDP-1,2-dihexadec-9-enoylglycerol + Glycerol 3-phosphate => CMP + H+ + Phosphatidylglycerophosphate (dihexadec-9-enoyl, n-C16:1)  (cytosol)
   Genes: WP_014903570.1

31. Phosphatidylserine syntase (n-C16:1) (PSSA161), EC 2.7.8.8
   CDP-1,2-dihexadec-9-enoylglycerol + L-Serine => CMP + H+ + Phosphatidylserine (dihexadec-9-enoyl, n-C16:1)  (cytosol)
   Genes: WP_014903233.1 or WP_014903475.1

32. Phosphatidylserine decarboxylase (n-C16:1) (PSD161), EC 4.1.1.65
   H+ + Phosphatidylserine (dihexadec-9-enoyl, n-C16:1) => CO2 + Phosphatidylethanolamine (dihexadec-9enoyl, n-C16:1)  (cytosol)
   Genes: WP_014904309.1

33. Acyl-(acyl carrier protein):phosphate acyltransferase (C18:0) (ACPPAT180)
   H+ + Octadecanoyl-ACP (n-C18:0ACP) + Phosphate => Acyl carrier protein + Octadecanoyl-phosphate (n-C18:0)  (cytosol)
   Genes: WP_014904494.1

34. Acyl-phosphate:glycerol-3-phosphate acyltransferase (C18:0) (APG3PAT180)
   Glycerol 3-phosphate + Octadecanoyl-phosphate (n-C18:0) => 1-octadecanoyl-sn-glycerol 3-phosphate + H+ + Phosphate  (cytosol)
   Genes: WP_014902066.1

35. 1-octadecanoyl-sn-glycerol 3-phosphate O-acyltransferase (n-C18:0) (AGPAT180), EC 2.3.1.51
   1-octadecanoyl-sn-glycerol 3-phosphate + Octadecanoyl-ACP (n-C18:0ACP) => Acyl carrier protein + 1,2-dioctadecanoyl-sn-glycerol 3-phosphate  (cytosol)
   Genes: WP_014901609.1 or WP_014902060.1

36. CDP-diacylglycerol synthetase (n-C18:0) (DASYN180), EC 2.7.7.41
   CTP + H+ + 1,2-dioctadecanoyl-sn-glycerol 3-phosphate => CDP-1,2-dioctadecanoylglycerol + Diphosphate  (cytosol)
   Genes: WP_014904411.1 or WP_014904431.1

37. Phosphatidylglycerol synthase (n-C18:0) (PGSA180), EC 2.7.8.5
   CDP-1,2-dioctadecanoylglycerol + Glycerol 3-phosphate => CMP + H+ + Phosphatidylglycerophosphate (dioctadecanoyl, n-C18:0)  (cytosol)
   Genes: WP_014903570.1

38. Phosphatidylserine syntase (n-C18:0) (PSSA180), EC 2.7.8.8
   CDP-1,2-dioctadecanoylglycerol + L-Serine => CMP + H+ + Phosphatidylserine (dioctadecanoyl, n-C18:0)  (cytosol)
   Genes: WP_014903233.1 or WP_014903475.1

39. Phosphatidylserine decarboxylase (n-C18:0) (PSD180), EC 4.1.1.65
   H+ + Phosphatidylserine (dioctadecanoyl, n-C18:0) => CO2 + Phosphatidylethanolamine (dioctadecanoyl, n-C18:0)  (cytosol)
   Genes: WP_014904309.1

40. Acyl-(acyl carrier protein):phosphate acyltransferase (C18:1) (ACPPAT181)
   H+ + Cis-octadec-11-enoyl-[acyl-carrier protein] (n-C18:1) + Phosphate => Acyl carrier protein + Octadecanoyl-phosphate (n-C18:1)  (cytosol)
   Genes: WP_014904494.1

41. Acyl-phosphate:glycerol-3-phosphate acyltransferase (C18:1) (APG3PAT181)
   Glycerol 3-phosphate + Octadecanoyl-phosphate (n-C18:1) => 1-octadec-11-enoyl-sn-glycerol 3-phosphate + H+ + Phosphate  (cytosol)
   Genes: WP_014902066.1

42. 1-octadec-7-enoyl-sn-glycerol 3-phosphate O-acyltransferase (n-C18:1) (AGPAT181), EC 2.3.1.51
   1-octadec-11-enoyl-sn-glycerol 3-phosphate + Cis-octadec-11-enoyl-[acyl-carrier protein] (n-C18:1) => Acyl carrier protein + 1,2-dioctadec-11-enoyl-sn-glycerol 3-phosphate  (cytosol)
   Genes: WP_014901609.1 or WP_014902060.1

43. CDP-diacylglycerol synthetase (n-C18:1) (DASYN181), EC 2.7.7.41
   CTP + H+ + 1,2-dioctadec-11-enoyl-sn-glycerol 3-phosphate => CDP-1,2-dioctadec-11-enoylglycerol + Diphosphate  (cytosol)
   Genes: WP_014904411.1 or WP_014904431.1

44. Phosphatidylglycerol synthase (n-C18:1) (PGSA181), EC 2.7.8.5
   CDP-1,2-dioctadec-11-enoylglycerol + Glycerol 3-phosphate => CMP + H+ + Phosphatidylglycerophosphate (dioctadec-11-enoyl, n-C18:1)  (cytosol)
   Genes: WP_014903570.1

45. Phosphatidylserine syntase (n-C18:1) (PSSA181), EC 2.7.8.8
   CDP-1,2-dioctadec-11-enoylglycerol + L-Serine => CMP + H+ + Phosphatidylserine (dioctadec-11-enoyl, n-C18:1)  (cytosol)
   Genes: WP_014903233.1 or WP_014903475.1

46. Phosphatidylserine decarboxylase (n-C18:1) (PSD181), EC 4.1.1.65
   H+ + Phosphatidylserine (dioctadec-11-enoyl, n-C18:1) => CO2 + Phosphatidylethanolamine (dioctadec-11-enoyl, n-C18:1)  (cytosol)
   Genes: WP_014904309.1

47. Aldose reductase (acetol) (ALR4x)
   Acetol + H+ + NADH => (R)-Propane-1,2-diol + NAD+  (cytosol)

48. Diacylglycerol kinase (n-C14:1) (DAGK141)
   1,2-Diacyl-sn-glycerol (ditetradec-7-enoyl, n-C14:1) + ATP => ADP + H+ + 1,2-ditetradec-7-enoyl-sn-glycerol 3-phosphate  (cytosol)
   Genes: WP_014903381.1 or WP_014904730.1

49. Diacylglycerol kinase (n-C18:1) (DAGK181)
   1,2-Diacyl-sn-glycerol (dioctadec-11-enoyl, n-C18:1) + ATP => ADP + H+ + 1,2-dioctadec-11-enoyl-sn-glycerol 3-phosphate  (cytosol)
   Genes: WP_014903381.1 or WP_014904730.1

50. Lysophospholipase L2 (2-acylglycerophosphoethanolamine, n-C12:0) (LPLIPAL2E120)
   2-Acyl-sn-glycero-3-phosphoethanolamine (n-C12:0) + H2O => Dodecanoate (n-C12:0) + Sn-Glycero-3-phosphoethanolamine + H+  (cytosol)

51. 2-acyl-glycerophospho-ethanolamine acyltransferase (n-C12:0) (2AGPEAT120)
   2-Acyl-sn-glycero-3-phosphoethanolamine (n-C12:0) + ATP + Dodecanoate (n-C12:0) => AMP + Phosphatidylethanolamine (didodecanoyl, n-C12:0) + Diphosphate  (cytosol)
   Genes: WP_014903231.1

52. 2-acyl-glycerophospho-glycerol acyltransferase (n-C12:0) (2AGPGAT120)
   2-Acyl-sn-glycero-3-phosphoglycerol (n-C12:0) + ATP + Dodecanoate (n-C12:0) => AMP + Phosphatidylglycerol (didodecanoyl, n-C12:0) + Diphosphate  (cytosol)
   Genes: WP_014903231.1

53. Glycerophosphodiester phosphodiesterase (Glycerophosphoethanolamine) (GPDDA2), EC 3.1.4.46
   Sn-Glycero-3-phosphoethanolamine + H2O => Ethanolamine + Glycerol 3-phosphate + H+  (cytosol)
   Genes: WP_014905220.1

54. Glycerol-3-phosphate acyltransferase (C12:0) (G3PAT120), EC 2.3.1.15
   Dodecanoyl-ACP (n-C12:0ACP) + Glycerol 3-phosphate => 1-dodecanoyl-sn-glycerol 3-phosphate + Acyl carrier protein  (cytosol)
   Genes: WP_014904494.1

55. Glycerol-3-phosphate acyltransferase (C14:0) (G3PAT140), EC 2.3.1.15
   Glycerol 3-phosphate + Myristoyl-ACP (n-C14:0ACP) => 1-tetradecanoyl-sn-glycerol 3-phosphate + Acyl carrier protein  (cytosol)
   Genes: WP_014904494.1

56. Glycerol-3-phosphate acyltransferase (C16:0) (G3PAT160), EC 2.3.1.15
   Glycerol 3-phosphate + Palmitoyl-ACP (n-C16:0ACP) => 1-hexadecanoyl-sn-glycerol 3-phosphate + Acyl carrier protein  (cytosol)
   Genes: WP_014904494.1

57. Glycerol-3-phosphate acyltransferase (C16:1) (G3PAT161), EC 2.3.1.15
   Glycerol 3-phosphate + Cis-hexadec-9-enoyl-[acyl-carrier protein] (n-C16:1) => 1-hexadec-9-enoyl-sn-glycerol 3-phosphate + Acyl carrier protein  (cytosol)
   Genes: WP_014904494.1

58. Glycerol-3-phosphate acyltransferase (C18:0) (G3PAT180), EC 2.3.1.15
   Glycerol 3-phosphate + Octadecanoyl-ACP (n-C18:0ACP) => 1-octadecanoyl-sn-glycerol 3-phosphate + Acyl carrier protein  (cytosol)
   Genes: WP_014904494.1

59. Glycerol-3-phosphate acyltransferase (C18:1) (G3PAT181), EC 2.3.1.15
   Glycerol 3-phosphate + Cis-octadec-11-enoyl-[acyl-carrier protein] (n-C18:1) => 1-octadec-11-enoyl-sn-glycerol 3-phosphate + Acyl carrier protein  (cytosol)
   Genes: WP_014904494.1

60. Glycerol-3-phosphate dehydrogenase (NAD) (G3PD1), EC 1.1.1.94
   Glycerol 3-phosphate + NAD+ <=> Dihydroxyacetone phosphate + H+ + NADH  (cytosol)
   Genes: WP_014902067.1 or WP_014903884.1

61. Lysophospholipase L2 (2-acylglycerophosphoethanolamine, n-C14:0) (LPLIPAL2E140)
   2-Acyl-sn-glycero-3-phosphoethanolamine (n-C14:0) + H2O => Sn-Glycero-3-phosphoethanolamine + H+ + Tetradecanoate (n-C14:0)  (cytosol)

62. 2-acyl-glycerophospho-ethanolamine acyltransferase (n-C14:0) (2AGPEAT140)
   2-Acyl-sn-glycero-3-phosphoethanolamine (n-C14:0) + ATP + Tetradecanoate (n-C14:0) => AMP + Phosphatidylethanolamine (ditetradecanoyl, n-C14:0) + Diphosphate  (cytosol)
   Genes: WP_014903231.1

63. 2-acyl-glycerophospho-glycerol acyltransferase (n-C14:0) (2AGPGAT140)
   2-Acyl-sn-glycero-3-phosphoglycerol (n-C14:0) + ATP + Tetradecanoate (n-C14:0) => AMP + Phosphatidylglycerol (ditetradecanoyl, n-C14:0) + Diphosphate  (cytosol)
   Genes: WP_014903231.1

64. Lysophospholipase L2 (2-acylglycerophosphoethanolamine, n-C16:0) (LPLIPAL2E160), EC 3.1.1.5
   2-Acyl-sn-glycero-3-phosphoethanolamine (n-C16:0) + H2O => Sn-Glycero-3-phosphoethanolamine + H+ + Hexadecanoate (n-C16:0)  (cytosol)
   Genes: WP_014903022.1

65. 2-acyl-glycerophospho-ethanolamine acyltransferase (n-C16:0) (2AGPEAT160), EC 2.3.1.40
   2-Acyl-sn-glycero-3-phosphoethanolamine (n-C16:0) + ATP + Hexadecanoate (n-C16:0) => AMP + Phosphatidylethanolamine (dihexadecanoyl, n-C16:0) + Diphosphate  (cytosol)
   Genes: WP_014903231.1

66. 2-acyl-glycerophospho-glycerol acyltransferase (n-C16:0) (2AGPGAT160)
   2-Acyl-sn-glycero-3-phosphoglycerol (n-C16:0) + ATP + Hexadecanoate (n-C16:0) => AMP + Phosphatidylglycerol (dihexadecanoyl, n-C16:0) + Diphosphate  (cytosol)
   Genes: WP_014903231.1

67. Lysophospholipase L2 (2-acylglycerophosphoethanolamine, n-C16:1) (LPLIPAL2E161)
   2-Acyl-sn-glycero-3-phosphoethanolamine (n-C16:1) + H2O => Sn-Glycero-3-phosphoethanolamine + H+ + Hexadecenoate (n-C16:1)  (cytosol)

68. 2-acyl-glycerophospho-ethanolamine acyltransferase (n-C16:1) (2AGPEAT161)
   2-Acyl-sn-glycero-3-phosphoethanolamine (n-C16:1) + ATP + Hexadecenoate (n-C16:1) => AMP + Phosphatidylethanolamine (dihexadec-9enoyl, n-C16:1) + Diphosphate  (cytosol)
   Genes: WP_014903231.1

69. 2-acyl-glycerophospho-glycerol acyltransferase (n-C16:1) (2AGPGAT161)
   2-Acyl-sn-glycero-3-phosphoglycerol (n-C16:1) + ATP + Hexadecenoate (n-C16:1) => AMP + Phosphatidylglycerol (dihexadec-9-enoyl, n-C16:1) + Diphosphate  (cytosol)
   Genes: WP_014903231.1

70. Lysophospholipase L2 (2-acylglycerophosphoethanolamine, n-C18:0) (LPLIPAL2E180), EC 3.1.1.5
   2-Acyl-sn-glycero-3-phosphoethanolamine (n-C18:0) + H2O => Sn-Glycero-3-phosphoethanolamine + H+ + Octadecanoate (n-C18:0)  (cytosol)
   Genes: WP_014903022.1

71. 2-acyl-glycerophospho-ethanolamine acyltransferase (n-C18:0) (2AGPEAT180), EC 2.3.1.40
   2-Acyl-sn-glycero-3-phosphoethanolamine (n-C18:0) + ATP + Octadecanoate (n-C18:0) => AMP + Phosphatidylethanolamine (dioctadecanoyl, n-C18:0) + Diphosphate  (cytosol)
   Genes: WP_014903231.1

72. 2-acyl-glycerophospho-glycerol acyltransferase (n-C18:0) (2AGPGAT180)
   2-Acyl-sn-glycero-3-phosphoglycerol (n-C18:0) + ATP + Octadecanoate (n-C18:0) => AMP + Phosphatidylglycerol (dioctadecanoyl, n-C18:0) + Diphosphate  (cytosol)
   Genes: WP_014903231.1

73. Lysophospholipase L2 (2-acylglycerophosphoethanolamine, n-C18:1) (LPLIPAL2E181)
   2-Acyl-sn-glycero-3-phosphoethanolamine (n-C18:1) + H2O => Sn-Glycero-3-phosphoethanolamine + H+ + Octadecenoate (n-C18:1)  (cytosol)

74. 2-acyl-glycerophospho-ethanolamine acyltransferase (n-C18:1) (2AGPEAT181)
   2-Acyl-sn-glycero-3-phosphoethanolamine (n-C18:1) + ATP + Octadecenoate (n-C18:1) => AMP + Phosphatidylethanolamine (dioctadec-11-enoyl, n-C18:1) + Diphosphate  (cytosol)
   Genes: WP_014903231.1

75. 2-acyl-glycerophospho-glycerol acyltransferase (n-C18:1) (2AGPGAT181)
   2-Acyl-sn-glycero-3-phosphoglycerol (n-C18:1) + ATP + Octadecenoate (n-C18:1) => AMP + Phosphatidylglycerol (dioctadec-11-enoyl, n-C18:1) + Diphosphate  (cytosol)
   Genes: WP_014903231.1

76. Lysophospholipase L2 (2-acylglycerophosphoglycerol, n-C12:0) (LPLIPAL2G120)
   2-Acyl-sn-glycero-3-phosphoglycerol (n-C12:0) + H2O => Dodecanoate (n-C12:0) + Glycerophosphoglycerol + H+  (cytosol)

77. Glycerophosphodiester phosphodiesterase (Glycerophosphoglycerol) (GPDDA4), EC 3.1.4.46
   Glycerophosphoglycerol + H2O => Glycerol + Glycerol 3-phosphate + H+  (cytosol)
   Genes: WP_014905220.1

78. Lysophospholipase L2 (2-acylglycerophosphoglycerol, n-C14:0) (LPLIPAL2G140)
   2-Acyl-sn-glycero-3-phosphoglycerol (n-C14:0) + H2O => Glycerophosphoglycerol + H+ + Tetradecanoate (n-C14:0)  (cytosol)

79. Lysophospholipase L2 (2-acylglycerophosphoglycerol, n-C16:0) (LPLIPAL2G160)
   2-Acyl-sn-glycero-3-phosphoglycerol (n-C16:0) + H2O => Glycerophosphoglycerol + H+ + Hexadecanoate (n-C16:0)  (cytosol)

80. Lysophospholipase L2 (2-acylglycerophosphoglycerol, n-C16:1) (LPLIPAL2G161)
   2-Acyl-sn-glycero-3-phosphoglycerol (n-C16:1) + H2O => Glycerophosphoglycerol + H+ + Hexadecenoate (n-C16:1)  (cytosol)

81. Lysophospholipase L2 (2-acylglycerophosphoglycerol, n-C18:0) (LPLIPAL2G180)
   2-Acyl-sn-glycero-3-phosphoglycerol (n-C18:0) + H2O => Glycerophosphoglycerol + H+ + Octadecanoate (n-C18:0)  (cytosol)

82. Lysophospholipase L2 (2-acylglycerophosphoglycerol, n-C18:1) (LPLIPAL2G181)
   2-Acyl-sn-glycero-3-phosphoglycerol (n-C18:1) + H2O => Glycerophosphoglycerol + H+ + Octadecenoate (n-C18:1)  (cytosol)

83. Phosphatidate phosphatase (periplasmic, n-C14:1) (PAPA141pp)
   H2O + 1,2-ditetradec-7-enoyl-sn-glycerol 3-phosphate => 1,2-Diacyl-sn-glycerol (ditetradec-7-enoyl, n-C14:1) + Phosphate  (periplasm)

84. Phosphatidate phosphatase (periplasmic, n-C18:1) (PAPA181pp)
   H2O + 1,2-dioctadec-11-enoyl-sn-glycerol 3-phosphate => 1,2-Diacyl-sn-glycerol (dioctadec-11-enoyl, n-C18:1) + Phosphate  (periplasm)

85. Phosphatidylglycerol phosphate phosphatase (periplasm, n-C14:0) (PGPP120pp), EC 3.1.3.27
   H2O + Phosphatidylglycerophosphate (didodecanoyl, n-C12:0) => Phosphatidylglycerol (didodecanoyl, n-C12:0) + Phosphate  (periplasm)

86. Phospholipase A1 (phosphatidylglycerol, n-C12:0) (periplasm) (PLIPA1G120pp)
   H2O + Phosphatidylglycerol (didodecanoyl, n-C12:0) => 2-Acyl-sn-glycero-3-phosphoglycerol (n-C12:0) + Dodecanoate (n-C12:0) + H+  (periplasm)

87. Phosphatidylglycerol phosphate phosphatase (periplasm, n-C14:0) (PGPP140pp)
   H2O + Phosphatidylglycerophosphate (ditetradecanoyl, n-C14:0) => Phosphatidylglycerol (ditetradecanoyl, n-C14:0) + Phosphate  (periplasm)

88. Phospholipase A1 (phosphatidylglycerol, n-C14:0) (periplasm) (PLIPA1G140pp)
   H2O + Phosphatidylglycerol (ditetradecanoyl, n-C14:0) => 2-Acyl-sn-glycero-3-phosphoglycerol (n-C14:0) + H+ + Tetradecanoate (n-C14:0)  (periplasm)

89. Phosphatidylglycerol phosphate phosphatase (periplasm, n-C16:0) (PGPP160pp), EC 3.1.3.27
   H2O + Phosphatidylglycerophosphate (dihexadecanoyl, n-C16:0) => Phosphatidylglycerol (dihexadecanoyl, n-C16:0) + Phosphate  (periplasm)

90. Phospholipase A1 (phosphatidylglycerol, n-C16:0) (periplasm) (PLIPA1G160pp)
   H2O + Phosphatidylglycerol (dihexadecanoyl, n-C16:0) => 2-Acyl-sn-glycero-3-phosphoglycerol (n-C16:0) + H+ + Hexadecanoate (n-C16:0)  (periplasm)

91. Phosphatidylglycerol phosphate phosphatase (periplasm, n-C16:1) (PGPP161pp), EC 3.1.3.27
   H2O + Phosphatidylglycerophosphate (dihexadec-9-enoyl, n-C16:1) => Phosphatidylglycerol (dihexadec-9-enoyl, n-C16:1) + Phosphate  (periplasm)

92. Phospholipase A1 (phosphatidylglycerol, n-C16:1) (periplasm) (PLIPA1G161pp)
   H2O + Phosphatidylglycerol (dihexadec-9-enoyl, n-C16:1) => 2-Acyl-sn-glycero-3-phosphoglycerol (n-C16:1) + H+ + Hexadecenoate (n-C16:1)  (periplasm)

93. Phosphatidylglycerol phosphate phosphatase (periplasm, n-C18:0) (PGPP180pp), EC 3.1.3.27
   H2O + Phosphatidylglycerophosphate (dioctadecanoyl, n-C18:0) => Phosphatidylglycerol (dioctadecanoyl, n-C18:0) + Phosphate  (periplasm)

94. Phospholipase A1 (phosphatidylglycerol, n-C18:0) (periplasm) (PLIPA1G180pp)
   H2O + Phosphatidylglycerol (dioctadecanoyl, n-C18:0) => 2-Acyl-sn-glycero-3-phosphoglycerol (n-C18:0) + H+ + Octadecanoate (n-C18:0)  (periplasm)

95. Phosphatidylglycerol phosphate phosphatase (periplasm, n-C18:1) (PGPP181pp), EC 3.1.3.27
   H2O + Phosphatidylglycerophosphate (dioctadec-11-enoyl, n-C18:1) => Phosphatidylglycerol (dioctadec-11-enoyl, n-C18:1) + Phosphate  (periplasm)

96. Phospholipase A1 (phosphatidylglycerol, n-C18:1) (periplasm) (PLIPA1G181pp)
   H2O + Phosphatidylglycerol (dioctadec-11-enoyl, n-C18:1) => 2-Acyl-sn-glycero-3-phosphoglycerol (n-C18:1) + H+ + Octadecenoate (n-C18:1)  (periplasm)

97. Phospholipase A1 (phosphatidylethanolamine, n-C12:0) (periplasm) (PLIPA1E120pp)
   H2O + Phosphatidylethanolamine (didodecanoyl, n-C12:0) => 2-Acyl-sn-glycero-3-phosphoethanolamine (n-C12:0) + Dodecanoate (n-C12:0) + H+  (periplasm)

98. Phospholipase A1 (phosphatidylethanolamine, n-C14:0) (periplasm) (PLIPA1E140pp)
   H2O + Phosphatidylethanolamine (ditetradecanoyl, n-C14:0) => 2-Acyl-sn-glycero-3-phosphoethanolamine (n-C14:0) + H+ + Tetradecanoate (n-C14:0)  (periplasm)

99. Phospholipase A1 (phosphatidylethanolamine, n-C14:1) (periplasm) (PLIPA1E141pp)
   H2O + Phosphatidylethanolamine (ditetradec-7-enoyl, n-C14:1) => 2-Acyl-sn-glycero-3-phosphoethanolamine (n-C14:1) + H+ + Tetradecenoate (n-C14:1)  (periplasm)

100. Phospholipase A1 (phosphatidylethanolamine, n-C16:0) (periplasm) (PLIPA1E160pp), EC 3.1.1.32
   H2O + Phosphatidylethanolamine (dihexadecanoyl, n-C16:0) => 2-Acyl-sn-glycero-3-phosphoethanolamine (n-C16:0) + H+ + Hexadecanoate (n-C16:0)  (periplasm)

101. Phospholipase A1 (phosphatidylethanolamine, n-C16:1) (periplasm) (PLIPA1E161pp)
   H2O + Phosphatidylethanolamine (dihexadec-9enoyl, n-C16:1) => 2-Acyl-sn-glycero-3-phosphoethanolamine (n-C16:1) + H+ + Hexadecenoate (n-C16:1)  (periplasm)

102. Phospholipase A1 (phosphatidylethanolamine, n-C18:0) (periplasm) (PLIPA1E180pp), EC 3.1.1.32
   H2O + Phosphatidylethanolamine (dioctadecanoyl, n-C18:0) => 2-Acyl-sn-glycero-3-phosphoethanolamine (n-C18:0) + H+ + Octadecanoate (n-C18:0)  (periplasm)

103. Phospholipase A1 (phosphatidylethanolamine, n-C18:1) (periplasm) (PLIPA1E181pp)
   H2O + Phosphatidylethanolamine (dioctadec-11-enoyl, n-C18:1) => 2-Acyl-sn-glycero-3-phosphoethanolamine (n-C18:1) + H+ + Octadecenoate (n-C18:1)  (periplasm)

104. Phospholipase A1 (phosphatidylglycerol, n-C14:1) (periplasm) (PLIPA1G141pp)
   H2O + Phosphatidylglycerol (ditetradec-7-enoyl, n-C14:1) => 2-Acyl-sn-glycero-3-phosphoglycerol (n-C14:1) + H+ + Tetradecenoate (n-C14:1)  (periplasm)